# Glycerolipid metabolism - Diaphorobacter nitroreducens
KEGG pathway dpy00561
Organism: Diaphorobacter nitroreducens (Prokaryotes > Bacteria > Betaproteobacteria > Diaphorobacter)
Derived from the reference map by orthology, which does not show that the pathway is active here.
Class: Metabolism > Lipid metabolism

[Reactions]
1-Acyl-sn-glycerol 3-phosphate => Phosphatidate. Phosphatidate + CoA <=> 1-Acyl-sn-glycerol 3-phosphate + Acyl-CoA (R02241, EC 2.3.1.51). Catalysed by 1-acyl-sn-glycerol-3-phosphate acyltransferase: BA022_17900, BA022_12190.
Glycerol => sn-Glycerol 3-phosphate. ATP + Glycerol <=> ADP + sn-Glycerol 3-phosphate (R00847, EC 2.7.1.30). Catalysed by glycerol kinase: BA022_13040.
Acyl phosphate + sn-Glycerol 3-phosphate => 1-Acyl-sn-glycerol 3-phosphate. Acyl phosphate + sn-Glycerol 3-phosphate <=> 1-Acyl-sn-glycerol 3-phosphate + Orthophosphate (R12241, EC 2.3.1.275). Catalysed by acyl phosphate:glycerol-3-phosphate acyltransferase: BA022_02475.
1,2-Diacyl-sn-glycerol => Phosphatidate. ATP + 1,2-Diacyl-sn-glycerol <=> ADP + Phosphatidate (R02240, EC 2.7.1.107). Catalysed by diacylglycerol kinase (ATP): BA022_03445.
D-Glyceraldehyde <=> D-Glycerate. D-Glyceraldehyde + NAD+ + H2O <=> D-Glycerate + NADH + H+ (R01752, EC 1.2.1.3). Catalysed by aldehyde dehydrogenase (NAD+): BA022_03405.
D-Glycerate => 2-Phospho-D-glycerate. D-Glycerate + ATP <=> 2-Phospho-D-glycerate + ADP (R08572, EC 2.7.1.165). Catalysed by glycerate 2-kinase: BA022_09590.
Glycerol <=> D-Glyceraldehyde. Glycerol + NADP+ <=> D-Glyceraldehyde + NADPH + H+ (R01041, EC 1.1.1.2). Catalysed by alcohol dehydrogenase (NADP+): BA022_11595.
Acyl-[acyl-carrier protein] => Acyl phosphate. Acyl-[acyl-carrier protein] + Orthophosphate <=> Acyl phosphate + Acyl-carrier protein (R12240, EC 2.3.1.274). Catalysed by phosphate acyltransferase: BA022_00580.
